Organism: Prunus persica
Source: PlantRegMap
Method: promoter motif matches that lie in conserved elements or pass the FunTFBS conservation filter

Targets with a functional binding site (FunTFBS) (12):
Prupe.1G113900, Prupe.1G204600, Prupe.1G552600, Prupe.1G575400, Prupe.2G276300, Prupe.3G053100, Prupe.3G062500, Prupe.3G123400, Prupe.3G152900, Prupe.5G125500, Prupe.5G193200, Prupe.8G209700

Targets with a motif in a conserved element (27):
Prupe.3G218700, Prupe.2G287100, Prupe.6G127800, Prupe.6G305100, Prupe.3G095500, Prupe.5G106700, Prupe.7G021700, Prupe.3G171100, Prupe.3G228300, Prupe.4G120100, Prupe.1G078400, Prupe.6G078500, Prupe.5G117300, Prupe.5G239600, Prupe.8G110600, Prupe.2G313800, Prupe.6G210600, Prupe.3G006100, Prupe.4G017400, Prupe.1G087000, Prupe.6G029300, Prupe.3G052300, Prupe.8G195900, Prupe.2G058000, Prupe.5G231200,
Prupe.3G104500, Prupe.6G197200

Regulon: Prupe.2G177400 targets
